Q0D9G9
Organism: Oryza sativa Japonica Group

Receptors in cell-cell communication lists:
- C7J409: listed by PlantPhoneDB; from orthologs
- Os01g0364100: listed by PlantPhoneDB; from orthologs
- Os02g0111600: listed by PlantPhoneDB; from orthologs
- Os02g0807800: listed by PlantPhoneDB; from orthologs
- Os03g0225700: listed by PlantPhoneDB; from orthologs
- Os06g0170100: listed by PlantPhoneDB; from orthologs
- Os06g0705200: listed by PlantPhoneDB; from orthologs
- Os09g0561600: listed by PlantPhoneDB; from orthologs
- Os09g0562600: listed by PlantPhoneDB; from orthologs
- Q0DJ78: listed by PlantPhoneDB; from orthologs
- Q0J111: listed by PlantPhoneDB; from orthologs
- Q0J4N7: listed by PlantPhoneDB; from orthologs
- Q0J9H6: listed by PlantPhoneDB; from orthologs
- Q5VSC1: listed by PlantPhoneDB; from orthologs
- Q5W6V9: listed by PlantPhoneDB; from orthologs
- Q5Z8A9: listed by PlantPhoneDB; from orthologs
- Q5Z8U0: listed by PlantPhoneDB; from orthologs
- Q653C0: listed by PlantPhoneDB; from orthologs
- Q653D0: listed by PlantPhoneDB; from orthologs
- Q653D1: listed by PlantPhoneDB; from orthologs
- Q6K1S9: listed by PlantPhoneDB; from orthologs
- Q6K4J3: listed by PlantPhoneDB; from orthologs
- Q6Z8Y6: listed by PlantPhoneDB; from orthologs
- Q6ZK05: listed by PlantPhoneDB; from orthologs
- Q6ZK06: listed by PlantPhoneDB; from orthologs
- Q7XKV8: listed by PlantPhoneDB; from orthologs
- Q7XMP2: listed by PlantPhoneDB; from orthologs
- Q84SY9: listed by PlantPhoneDB; from orthologs